Organism: Homo sapiens

Predicted complexes listed under this subunit:
1. [this subunit], SIGLEC9 [hu.MAP2, hu.MAP3]
2. [this subunit], OPCML, TBCC, NTM, SIGLEC9 [hu.MAP3]

Subunit: NCAM1